Organism: Zea mays
Source: MapMan bin assignment (PLAZA 5.0)

Component POLD1 (1):
LOC103654581

Component POLD2 (1):
- LOC100382167 (DNA polymerase delta small subunit)

Component POLD3 (16):
LOC100194011, LOC100279971, LOC103652193, Zm00001eb002150, Zm00001eb017750, Zm00001eb024250, Zm00001eb038850, Zm00001eb100520, Zm00001eb188790, Zm00001eb309500, Zm00001eb309510, Zm00001eb317290, Zm00001eb319080, Zm00001eb343810, Zm00001eb370750, Zm00001eb409150

Component POLD4 (2):
LOC100280534, LOC100282638

MapMan bin: Cell cycle organisation > DNA replication > elongation > DNA polymerase delta complex
Identifier: 13.2.3.2
Parent bin: Cell cycle organisation > DNA replication > elongation
Child terms with annotated genes: Cell cycle organisation > DNA replication > elongation > DNA polymerase delta complex > component POLD1 (1); Cell cycle organisation > DNA replication > elongation > DNA polymerase delta complex > component POLD2 (1); Cell cycle organisation > DNA replication > elongation > DNA polymerase delta complex > component POLD3 (16); Cell cycle organisation > DNA replication > elongation > DNA polymerase delta complex > component POLD4 (2)
